Glycerophospholipid metabolism in Luteimicrobium xylanilyticum

Class: Membrane lipid metabolism. Proteins placed by automatic annotation (unreviewed entries).

Member: glycerol-3-phosphate dehydrogenase [NAD(P)(+)] (EC 1.1.1.94); glycerol-3-phosphate dehydrogenase (NAD(+)) (EC 1.1.1.8). Genes: gpsA (KDY119_02366, A0A5P9QC80)
  sn-glycerol 3-phosphate + NAD(+) = dihydroxyacetone phosphate + NADH + H(+) [RHEA:11092]
  sn-glycerol 3-phosphate + NADP(+) = dihydroxyacetone phosphate + NADPH + H(+) [RHEA:11096]
